Organism: Rattus norvegicus (translated from human by orthology)

Regulation collected from pathway and interaction resources:
Signalling regulators without a cited paper, each inhibits [this gene product]: Zeb1 [Wang]
A6K6Z2 represses transcription of [this gene product] [TFactS; PMID 16100571]
Foxo1 (Forkhead box protein O1) represses transcription of [this gene product] [TFactS; PMID 16100571]
Zeb1 (Zinc finger E-box-binding homeobox 1) represses transcription of [this gene product] [ExTRI, GEREDB, NTNU.Curated; PMID 19177200]
Binding partners, no direction known: Slc35g2 [HPRD, SPIKE; PMID 16169070, 17145710]; Uba1 [HPRD, SPIKE; PMID 16169070, 16713569]

Target: A6I309
Identifier: A6I309